One subsystem of AGORA2 Bacillus atrophaeus Detrick 3, a genome-scale metabolic model of Bacillus atrophaeus Detrick 3, version 2.01: 4 reactions and 14 genes.

- Water + selenomethionine <=> 2-Oxobutanoate + Methaneselenol + Ammonium in the cytosol. Cystathionine Gamma-Lyase (EC 4.4.1.1), encoded by 720558.3.669.peg.
- Water + Se-Adenosylselenohomocysteine => Adenosine + Selenohomocysteine in the cytosol. Se-Adenosylselenohomocysteine Hydrolase (EC 3.3.1.1), encoded by AAHT65_RS06580 or WP_003325058.1 or WP_003326602.1 or WP_003327129.1 or WP_003327145.1.
- Selenohomocysteine + L-serine => Water + Selenocystathionine in the cytosol. Selanocystathionine Beta-Synthase (EC 4.2.1.22), encoded by BATRDET3_RS03335.
- Selenophosphate + L-Seryl-tRNA(Sec) => proton + hydrogenphosphate + L-Selenocysteinyl-tRNA(Sec) in the cytosol. selenocysteine synthase (EC 2.9.1.1), encoded by BATRDET3_RS12375 or BATRDET3_RS09560 or WP_003327933.1 or WP_003325051.1 or WP_003325767.1 or WP_003326908.1 or BATRDET3_RS04160.

Genes: 720558.3.669.peg, AAHT65_RS06580, WP_003325058.1, WP_003326602.1, WP_003327129.1, WP_003327145.1, BATRDET3_RS12375, BATRDET3_RS09560, WP_003327933.1, WP_003325051.1, WP_003325767.1, WP_003326908.1, BATRDET3_RS04160, BATRDET3_RS03335

Subsystem: Selenoamino acid metabolism